Pathway: Naphthalene degradation - Pseudoxanthomonas suwonensis 11-1
KEGG pathway psu00626
Organism: Pseudoxanthomonas suwonensis 11-1 (Prokaryotes > Bacteria > other Gammaproteobacteria > Pseudoxanthomonas)
The steps and any description are KEGG's general ones. This genome's genes are matched to them by orthology.
Class: Metabolism > Xenobiotics biodegradation and metabolism

## Reactions
  1-Hydroxymethylnaphthalene => 1-Naphthaldehyde. 1-Hydroxymethylnaphthalene + NAD+ <=> 1-Naphthaldehyde + NADH + H+ (R06917, EC 1.1.1.1). Catalysed by S-(hydroxymethyl)glutathione dehydrogenase / alcohol dehydrogenase: Psesu_2747.
  (2-Naphthyl)methanol => 2-Naphthaldehyde. (2-Naphthyl)methanol + NAD+ <=> 2-Naphthaldehyde + NADH + H+ (R06927, EC 1.1.1.1). Catalysed by S-(hydroxymethyl)glutathione dehydrogenase / alcohol dehydrogenase: Psesu_2747.
